DNA replication in Stenotrophomonas koreensis

Class: Genetic information processing. Proteins placed by automatic annotation (unreviewed entries).

Member: ribonucleoside-diphosphate reductase (EC 1.17.4.1). Genes: ABB25_04880 (A0A0R0BQA5), ABB25_04870 (A0A0R0BQT7)
  a 2'-deoxyribonucleoside 5'-diphosphate + [thioredoxin]-disulfide + H2O = a ribonucleoside 5'-diphosphate + [thioredoxin]-dithiol [RHEA:23252]
